Organism: Physcomitrium patens
Source: MapMan bin assignment (PLAZA 5.0)

Genes assigned to this bin (1):
- Pp3c16_8750

MapMan bin: RNA biosynthesis > RNA polymerase II-dependent transcription > transcription elongation > ELONGATOR transcription elongation complex > component ELP2
Identifier: 15.3.5.2.2
Parent bin: RNA biosynthesis > RNA polymerase II-dependent transcription > transcription elongation > ELONGATOR transcription elongation complex
